A KEGG organism pathway
Organism: Arthrobacter zhaoxinii (Prokaryotes > Bacteria > Actinomycetota > Arthrobacter)
Projected from a reference pathway through KEGG orthologs, so not all of it need apply to this organism.

Reaction sequence 1
(1) L-Valine <=> 3-Methyl-2-oxobutanoic acid. L-Valine + 2-Oxoglutarate <=> 3-Methyl-2-oxobutanoic acid + L-Glutamate (R01214, EC 2.6.1.42). Catalysed by branched-chain amino acid aminotransferase: N2K95_10685.
(2) 3-Methyl-2-oxobutanoic acid => 2-Dehydropantoate. 5,10-Methylenetetrahydrofolate + 3-Methyl-2-oxobutanoic acid + H2O <=> Tetrahydrofolate + 2-Dehydropantoate (R01226, EC 2.1.2.11). Catalysed by 3-methyl-2-oxobutanoate hydroxymethyltransferase: panB (N2K95_06325).
(3) 2-Dehydropantoate <=> (R)-Pantoate. (R)-Pantoate + NADP+ <=> 2-Dehydropantoate + NADPH + H+ (R02472, EC 1.1.1.169). Catalysed by 2-dehydropantoate 2-reductase: N2K95_07275.
(4) New starting compound: L-Aspartate => beta-Alanine. L-Aspartate <=> beta-Alanine + CO2 (R00489, EC 4.1.1.11). Catalysed by aspartate 1-decarboxylase: N2K95_14000.
(5) (R)-Pantoate + beta-Alanine => Pantothenate. ATP + (R)-Pantoate + beta-Alanine <=> AMP + Diphosphate + Pantothenate (R02473, EC 6.3.2.1). Catalysed by pantoate--beta-alanine ligase: panC (N2K95_00490).

Further reactions
* D-4'-Phosphopantothenate => (R)-4'-Phosphopantothenoyl-L-cysteine. CTP + D-4'-Phosphopantothenate + L-Cysteine <=> CMP + Diphosphate + (R)-4'-Phosphopantothenoyl-L-cysteine (R04231, EC 6.3.2.5). Catalysed by phosphopantothenoylcysteine decarboxylase / phosphopantothenate---cysteine ligase: coaBC (N2K95_09140).
* (R)-4'-Phosphopantothenoyl-L-cysteine => Pantetheine 4'-phosphate. (R)-4'-Phosphopantothenoyl-L-cysteine <=> Pantetheine 4'-phosphate + CO2 (R03269, EC 4.1.1.36). Catalysed by phosphopantothenoylcysteine decarboxylase / phosphopantothenate---cysteine ligase: coaBC.
* Pantetheine 4'-phosphate <=> Dephospho-CoA. ATP + Pantetheine 4'-phosphate <=> Diphosphate + Dephospho-CoA (R03035, EC 2.7.7.3). Catalysed by pantetheine-phosphate adenylyltransferase: coaD (N2K95_10450).
* Pantothenate => D-4'-Phosphopantothenate. ATP + Pantothenate <=> ADP + D-4'-Phosphopantothenate (R03018, EC 2.7.1.33). Catalysed by type I pantothenate kinase: coaA (N2K95_12495).
* 3-Aminopropanal => beta-Alanine. 3-Aminopropanal + NAD+ + H2O <=> beta-Alanine + NADH + H+ (R00904, EC 1.2.1.3). Catalysed by aldehyde dehydrogenase (NAD+): N2K95_00345.
* CoA + Apo-[acyl-carrier protein] => Acyl-carrier protein + Adenosine 3',5'-bisphosphate. CoA + Apo-[acyl-carrier protein] <=> Adenosine 3',5'-bisphosphate + Acyl-carrier protein (R01625, EC 2.7.8.7). Catalysed by holo-[acyl-carrier protein] synthase: N2K95_12485.
* Pyruvate => (S)-2-Acetolactate. (S)-2-Acetolactate + CO2 <=> 2 Pyruvate (R00226, EC 2.2.1.6). Catalysed by acetolactate synthase I/II/III large subunit: N2K95_03020, N2K95_10745; acetolactate synthase I/III small subunit: ilvN (N2K95_10740).
* (S)-2-Acetolactate => (R)-2,3-Dihydroxy-3-methylbutanoate. (R)-2,3-Dihydroxy-3-methylbutanoate + NADP+ <=> (S)-2-Acetolactate + NADPH + H+ (R04439, EC 1.1.1.86). Catalysed by ketol-acid reductoisomerase: ilvC (N2K95_10735).
* (R)-2,3-Dihydroxy-3-methylbutanoate => 3-Methyl-2-oxobutanoic acid. (R)-2,3-Dihydroxy-3-methylbutanoate <=> 3-Methyl-2-oxobutanoic acid + H2O (R04441, EC 4.2.1.9). Catalysed by dihydroxy-acid dehydratase: ilvD (N2K95_10750).
* 3-Ureidopropionate => beta-Alanine. 3-Ureidopropionate + H2O <=> beta-Alanine + CO2 + Ammonia (R00905, EC 3.5.1.6). Catalysed by beta-ureidopropionase / N-carbamoyl-L-amino-acid hydrolase: N2K95_05095.
* Pantetheine => Pantetheine 4'-phosphate. ATP + Pantetheine <=> ADP + Pantetheine 4'-phosphate (R02971, EC 2.7.1.33). Catalysed by type I pantothenate kinase: coaA.
* N-((R)-Pantothenoyl)-L-cysteine => (R)-4'-Phosphopantothenoyl-L-cysteine. ATP + N-((R)-Pantothenoyl)-L-cysteine <=> ADP + (R)-4'-Phosphopantothenoyl-L-cysteine (R04391, EC 2.7.1.33). Catalysed by type I pantothenate kinase: coaA.

Name of this pathway: Pantothenate and CoA biosynthesis - Arthrobacter zhaoxinii
KEGG pathway azx00770
Class: Metabolism > Metabolism of cofactors and vitamins

Modules complete in this genome
* Valine/isoleucine biosynthesis, pyruvate => valine / 2-oxobutanoate => isoleucine (M00019)
* Pantothenate biosynthesis, valine/L-aspartate => pantothenate (M00119)
